Organism: Galbibacter orientalis DSM 19592. Proteins placed by automatic annotation (unreviewed entries).

Sub-pathway: (S)-3-hydroxy-3-methylglutaryl-CoA from (R)-mevalonate
Step 1 of 1: hydroxymethylglutaryl-CoA reductase (EC 1.1.1.88). Genes: JoomaDRAFT_0919 (I3C2V0)
  (R)-mevalonate + 2 NAD(+) + CoA = (3S)-3-hydroxy-3-methylglutaryl-CoA + 2 NADH + 2 H(+) [RHEA:14833]

Pathway: (R)-mevalonate degradation (metabolic intermediate metabolism) in Galbibacter orientalis DSM 19592.
